# KNG1
Organism: Gallus gallus

Receptors in cell-cell communication lists:
BDKRB1: listed by ConnectomeDB2025; inferred from the human pair; PMID 10422787, 34518695, 8063797, 9111052
BDKRB2: listed by ConnectomeDB2025; inferred from the human pair; PMID 34518695, 35132089, 8302267
ITGAD: listed by ConnectomeDB2025; inferred from the human pair; PMID 10845911
ITGB2: listed by ConnectomeDB2025; inferred from the human pair; PMID 10845911
LRRC26: listed by ConnectomeDB2025; inferred from the human pair; PMID 9269768